DUMP biosynthesis in Dentipellis fragilis

Class: Pyrimidine metabolism. Proteins placed by automatic annotation (unreviewed entries).

Sub-pathway: dUMP from dCTP (dUTP route)
Step 2 of 2: dUTP diphosphatase (EC 3.6.1.23). Genes: EVG20_g1042 (A0A4Y9ZDR4)
  dUTP + H2O = dUMP + diphosphate + H(+) [RHEA:10248]
